Organism: Arabidopsis thaliana
Source: MapMan bin assignment (Mercator4 X4, Ensembl Plants 39)

Genes assigned to this bin (1):
- CPD (Cytochrome P450 superfamily protein)

MapMan bin: Phytohormones > brassinosteroid > synthesis > steroid 3-dehydrogenase (CPD)
Identifier: 11.3.1.2
Parent bin: Phytohormones > brassinosteroid > synthesis
